Pathway: Monobactam biosynthesis - Ralstonia pickettii DTP0602
KEGG pathway rpj00261
Organism: Ralstonia pickettii DTP0602 (Prokaryotes > Bacteria > Betaproteobacteria > Ralstonia)
Derived from the reference map by orthology, which does not show that the pathway is active here.
Class: Metabolism > Biosynthesis of other secondary metabolites

Reactions
  L-4-Hydroxyphenylglycine + L-Arginine + L-Serine => Nocardicin G. 5 ATP + 3 L-4-Hydroxyphenylglycine + L-Arginine + L-Serine + H2O <=> 5 AMP + 5 Diphosphate + Nocardicin G + L-4-Hydroxyphenylglycyl-L-arginine (R10880). Catalysed by MbtH protein: N234_30110.
  L-Aspartate => 4-Phospho-L-aspartate. ATP + L-Aspartate <=> ADP + 4-Phospho-L-aspartate (R00480, EC 2.7.2.4). Catalysed by aspartate kinase: N234_05780.
  Sulfate => Adenylyl sulfate. ATP + Sulfate <=> Diphosphate + Adenylyl sulfate (R00529, EC 2.7.7.4). Catalysed by sulfate adenylyltransferase subunit 1: N234_17070; sulfate adenylyltransferase subunit 2: N234_17075.
  Pyruvate + L-Aspartate 4-semialdehyde => (2S,4S)-4-Hydroxy-2,3,4,5-tetrahydrodipicolinate. L-Aspartate 4-semialdehyde + Pyruvate <=> (2S,4S)-4-Hydroxy-2,3,4,5-tetrahydrodipicolinate + H2O (R10147, EC 4.3.3.7). Catalysed by 4-hydroxy-tetrahydrodipicolinate synthase: N234_30410, N234_30620, N234_36650, N234_05675, N234_37430.
  (2S,4S)-4-Hydroxy-2,3,4,5-tetrahydrodipicolinate => 2,3,4,5-Tetrahydrodipicolinate. 2,3,4,5-Tetrahydrodipicolinate + NAD+ + H2O <=> (2S,4S)-4-Hydroxy-2,3,4,5-tetrahydrodipicolinate + NADH + H+ (R04198, EC 1.17.1.8). Catalysed by 4-hydroxy-tetrahydrodipicolinate reductase: N234_17860, N234_18930.
  (2S,4S)-4-Hydroxy-2,3,4,5-tetrahydrodipicolinate => 2,3,4,5-Tetrahydrodipicolinate. 2,3,4,5-Tetrahydrodipicolinate + NADP+ + H2O <=> (2S,4S)-4-Hydroxy-2,3,4,5-tetrahydrodipicolinate + NADPH + H+ (R04199, EC 1.17.1.8). Catalysed by 4-hydroxy-tetrahydrodipicolinate reductase: N234_17860, N234_18930.

Other genes on the map
  N234_14850: aspartate-semialdehyde dehydrogenase [K00133; EC 1.2.1.11]
